Organism: Zea mays Oh7B
Source: MaizeGDB_E2P2_Oh7B E2P2 pathway table (computationally predicted pathway/genome database)

Reactions in order:
1. an acetoacetyl-[acp] + NADPH + H+ => a (3R)-3-hydroxybutanoyl-[acp] + NADP+ (EC 1.1.1.100)
   no enzyme is linked to this step in the database
2. a (3R)-3-hydroxybutanoyl-[acp] => H2O + a (2E)-but-2-enoyl-[acp] (EC 4.2.1.59)
   no enzyme is linked to this step in the database
3. a (2E)-but-2-enoyl-[acp] + NADH + H+ => a butanoyl-[acp] + NAD+ (EC 1.3.1.9)
   enzyme: enoyl-[acyl-carrier-protein] reductase (NADH), encoded by Zm00038ab029390, Zm00038ab034860, Zm00038ab053150, Zm00038ab178670, Zm00038ab315760
4. a butanoyl-[acp] + a malonyl-[acp] + H+ => a 3-oxohexanoyl-[acp] + CO2 + a soluble [acyl-carrier protein] (EC 2.3.1.179, 2.3.1.41)
   enzyme: beta-ketoacyl-[acyl-carrier-protein] synthase II, encoded by Zm00038ab111630, Zm00038ab335080, Zm00038ab409580
5. a 3-oxohexanoyl-[acp] + NADPH + H+ => a (3R)-3-hydroxyhexanoyl-[acp] + NADP+ (EC 1.1.1.100)
   no enzyme is linked to this step in the database
6. a (3R)-3-hydroxyhexanoyl-[acp] => a (2E)-hex-2-enoyl-[acp] + H2O (EC 4.2.1.59)
   no enzyme is linked to this step in the database
7. a (2E)-hex-2-enoyl-[acp] + NADH + H+ => a hexanoyl-[acp] + NAD+ (EC 1.3.1.9)
   no enzyme is linked to this step in the database
8. a hexanoyl-[acp] + a malonyl-[acp] + H+ => a 3-oxooctanoyl-[acp] + CO2 + a soluble [acyl-carrier protein] (EC 2.3.1.179, 2.3.1.41)
   no enzyme is linked to this step in the database
9. a 3-oxooctanoyl-[acp] + NADPH + H+ => a (3R)-3-hydroxyoctanoyl-[acp] + NADP+ (EC 1.1.1.100)
   no enzyme is linked to this step in the database
10. a (3R)-3-hydroxyoctanoyl-[acp] => a (2E)-oct-2-enoyl-[acp] + H2O (EC 4.2.1.59)
   no enzyme is linked to this step in the database
11. a (2E)-oct-2-enoyl-[acp] + NADH + H+ => an octanoyl-[acp] + NAD+ (EC 1.3.1.9)
   no enzyme is linked to this step in the database
12. an octanoyl-[acp] + a malonyl-[acp] + H+ => a 3-oxodecanoyl-[acp] + CO2 + a soluble [acyl-carrier protein] (EC 2.3.1.179, 2.3.1.41)
   no enzyme is linked to this step in the database
13. a 3-oxodecanoyl-[acp] + NADPH + H+ => a (3R)-3-hydroxydecanoyl-[acp] + NADP+ (EC 1.1.1.100)
   no enzyme is linked to this step in the database
14. a (3R)-3-hydroxydecanoyl-[acp] => a (2E)-dec-2-enoyl-[acp] + H2O (EC 4.2.1.59)
   no enzyme is linked to this step in the database
15. a (2E)-dec-2-enoyl-[acp] + NADH + H+ => a decanoyl-[acp] + NAD+ (EC 1.3.1.9)
   no enzyme is linked to this step in the database
16. a decanoyl-[acp] + a malonyl-[acp] + H+ => a 3-oxododecanoyl-[acp] + CO2 + a soluble [acyl-carrier protein] (EC 2.3.1.179, 2.3.1.41)
   no enzyme is linked to this step in the database
17. a 3-oxododecanoyl-[acp] + NADPH + H+ => a (3R)-3-hydroxydodecanoyl-[acp] + NADP+ (EC 1.1.1.100)
   no enzyme is linked to this step in the database
18. a (3R)-3-hydroxydodecanoyl-[acp] => a (2E)-dodec-2-enoyl-[acp] + H2O (EC 4.2.1.59)
   no enzyme is linked to this step in the database
19. a (2E)-dodec-2-enoyl-[acp] + NADH + H+ => a dodecanoyl-[acp] + NAD+ (EC 1.3.1.9)
   no enzyme is linked to this step in the database
20. a dodecanoyl-[acp] + a malonyl-[acp] + H+ => a 3-oxotetradecanoyl-[acp] + CO2 + a soluble [acyl-carrier protein] (EC 2.3.1.41, 2.3.1.179)
   no enzyme is linked to this step in the database
21. a 3-oxotetradecanoyl-[acp] + NADPH + H+ => a (3R)-3-hydroxytetradecanoyl-[acp] + NADP+ (EC 1.1.1.100)
   no enzyme is linked to this step in the database
22. a (3R)-3-hydroxytetradecanoyl-[acp] => a (2E)-tetradec-2-enoyl-[acp] + H2O (EC 4.2.1.59)
   no enzyme is linked to this step in the database
23. a (2E)-tetradec-2-enoyl-[acp] + NADH + H+ => a myristoyl-[acp] + NAD+ (EC 1.3.1.9)
   no enzyme is linked to this step in the database
24. a myristoyl-[acp] + a malonyl-[acp] + H+ => a 3-oxohexadecanoyl-[acp] + CO2 + a soluble [acyl-carrier protein] (EC 2.3.1.179, 2.3.1.41)
   no enzyme is linked to this step in the database
25. a 3-oxohexadecanoyl-[acp] + NADPH + H+ => a (3R)-3-hydroxyhexadecanoyl-[acp] + NADP+ (EC 1.1.1.100)
   no enzyme is linked to this step in the database
26. a (3R)-3-hydroxyhexadecanoyl-[acp] => H2O + a (2E)-hexadec-2-enoyl-[acp] (EC 4.2.1.59)
   no enzyme is linked to this step in the database
27. a (2E)-hexadec-2-enoyl-[acp] + NADH + H+ => a palmitoyl-[acp] + NAD+ (EC 1.3.1.9)
   no enzyme is linked to this step in the database
28. a palmitoyl-[acp] + H2O => palmitate + a soluble [acyl-carrier protein] + H+ (EC 3.1.2.14)
   enzyme: oleoyl-[acyl-carrier-protein] hydrolase, encoded by Zm00038ab024020, Zm00038ab024030, Zm00038ab097080, Zm00038ab104490, Zm00038ab276800, Zm00038ab283360, Zm00038ab325310, Zm00038ab393210, Zm00038ab402560, Zm00038ab443760
29. palmitate + coenzyme A + ATP => palmitoyl-CoA + diphosphate + AMP (EC 6.2.1.3)
   enzyme: long-chain-fatty-acid--CoA ligase, encoded by Zm00038ab084810, Zm00038ab096000, Zm00038ab121450, Zm00038ab140190, Zm00038ab155140, Zm00038ab159810, Zm00038ab159960, Zm00038ab161140, Zm00038ab198960, Zm00038ab199700, Zm00038ab204000, Zm00038ab205140, Zm00038ab238270, Zm00038ab373720, Zm00038ab380290, Zm00038ab383300, Zm00038ab392360, Zm00038ab427420, Zm00038ab444560
30. a dodecanoyl-[acp] + H2O => a soluble [acyl-carrier protein] + laurate + H+ (EC 3.1.2.21)
   no enzyme is linked to this step in the database
   follows step 19
31. laurate + coenzyme A + ATP => lauroyl-CoA + diphosphate + AMP (EC 6.2.1.2, 6.2.1.3)
   no enzyme is linked to this step in the database

Genes (37): Zm00038ab029390, Zm00038ab034860, Zm00038ab053150, Zm00038ab178670, Zm00038ab315760, Zm00038ab111630, Zm00038ab335080, Zm00038ab409580, Zm00038ab024020, Zm00038ab024030, Zm00038ab097080, Zm00038ab104490, Zm00038ab276800, Zm00038ab283360, Zm00038ab325310, Zm00038ab393210, Zm00038ab402560, Zm00038ab443760, Zm00038ab084810, Zm00038ab096000, Zm00038ab121450, Zm00038ab140190, Zm00038ab155140, Zm00038ab159810, Zm00038ab159960, Zm00038ab161140, Zm00038ab198960, Zm00038ab199700, Zm00038ab204000, Zm00038ab205140, Zm00038ab238270, Zm00038ab373720, Zm00038ab380290, Zm00038ab383300, Zm00038ab392360, Zm00038ab427420, Zm00038ab444560

Pathway name: palmitate biosynthesis II (bacteria and plants)

Identifier: PWY-5971
Synonyms: palmitate biosynthesis II (bacteria and plant cytoplasm)
Pathway class: Palmitate Biosynthesis
Linked pathways: an acetoacetyl-[acp] -> fatty acid biosynthesis initiation I; an octanoyl-[acp] -> lipoate biosynthesis and incorporation I; a (2E)-dec-2-enoyl-[acp] -> (5Z)-dodecenoate biosynthesis I; a (3R)-3-hydroxytetradecanoyl-[acp] -> lipid IVA biosynthesis
Evidence in the reference record: experimental

Summary (from the reference record of this pathway):
Palmitate is one of the most common saturated fatty acids found in animals and plants. It was discovered by Edmond Frémy in 1840 in saponified palm oil, of which it is a major component, and was named "palmitique". Palmitate is synthesized by stepwise condensation of C2 units to a growing acyl chain. Each elongation cycle results in the addition of two carbons to the acyl chain, and consists of four separate reactions. The first step is the condensation of a C2 unit with the nascent [acp]-bound acyl, forming a beta-ketoacyl-[acp] and CO2. This step is followed by reduction to a (3R)-3-hydroxyacyl-[acp], dehydration to a trans-delta2-enoyl-acyl-[acp], and a final reduction to form the elongated fatty acid-[acp]. This chain of event repeats itself several times, until the final product, palmitoyl-[acp], is formed. In plants, condensing enzyme KASI catalyzes the elongation cycle from C4 to C16 carbon length, and uses malonyl-ACP as the donor of C2 units. On the other hand, animals and lower eukaryotes such as yeast use malonyl-CoA as the C2 donor. Palmitoyl-[acp] is further extended to stearoyl-[acp] (see stearate biosynthesis II (bacteria and plants)) by condensing enzyme KASII. Additional specific condensing enzymes are required for further chain elongation to synthesize very long chain fatty acids (see very long chain fatty acid biosynthesis I).
